Pathway: Spliceosome - Mastomys coucha (southern multimammate mouse)
KEGG pathway mcoc03040
Organism: Mastomys coucha (southern multimammate mouse) (Eukaryotes > Animals > Mammals > Rodents)
The steps and any description are KEGG's general ones. This genome's genes are matched to them by orthology.
Class: Genetic Information Processing > Transcription

Genes:
Hspa8 (116073211): heat shock cognate 71 kDa protein [K03283]
Hspa1l (116074790): heat shock 70 kDa protein 1-like [K03283]
116075039: heat shock 70 kDa protein 1A [K03283]
Hspa6 (116103294): LOW QUALITY PROTEIN: heat shock 70 kDa protein 6 [K03283]
Snw1 (116080767): SNW domain-containing protein 1 [K06063]
Ppie (116096575): peptidyl-prolyl cis-trans isomerase E isoform X1 [K09564; EC 5.2.1.8]
Ppih (116096534): peptidyl-prolyl cis-trans isomerase H isoform X1 [K09567; EC 5.2.1.8]
Prpf19 (116103569): pre-mRNA-processing factor 19 isoform X1 [K10599; EC 2.3.2.27]
Snrpb (116090924): small nuclear ribonucleoprotein B and B' [K11086]
Snrpd1 (116086837): small nuclear ribonucleoprotein D1 [K11087]
Snrpd3 (116074813): small nuclear ribonucleoprotein D3 [K11088]
Snrpa (116101873): U1 small nuclear ribonucleoprotein A [K11091]
Snrpa1 (116102349): U2 small nuclear ribonucleoprotein A' [K11092]
Snrnp70 (116102194): U1 small nuclear ribonucleoprotein 70kDa [K11093]
Snrpb2 (116091044): U2 small nuclear ribonucleoprotein B'' [K11094]
Snrpc (116075111): U1 small nuclear ribonucleoprotein C [K11095]
Snrpd2 (116101741): small nuclear ribonucleoprotein D2 [K11096]
116098260: small nuclear ribonucleoprotein E [K11097]
Snrpe (116099356): small nuclear ribonucleoprotein E [K11097]
Snrpf (116075984): small nuclear ribonucleoprotein F [K11098]
116078032: small nuclear ribonucleoprotein G [K11099]
Snrpg (116099178): small nuclear ribonucleoprotein G [K11099]
Sart1 (116103383): U4/U6.U5 tri-snRNP-associated protein 1 [K11984]
Lsm2 (116074791): U6 snRNA-associated Sm-like protein LSm2 [K12621]
Lsm3 (116099273): U6 snRNA-associated Sm-like protein LSm3 [K12622]
Lsm4 (116069479): U6 snRNA-associated Sm-like protein LSm4 [K12623]
116068729: U6 snRNA-associated Sm-like protein LSm5 [K12624]
Lsm5 (116098975): U6 snRNA-associated Sm-like protein LSm5 [K12624]
Lsm6 (116069617): U6 snRNA-associated Sm-like protein LSm6 [K12625]
116075375: U6 snRNA-associated Sm-like protein LSm7 [K12626]
116084676: U6 snRNA-associated Sm-like protein LSm7 [K12626]
Lsm8 (116098614): U6 snRNA-associated Sm-like protein LSm8 [K12627]
Prpf4 (116096099): U4/U6 small nuclear ribonucleoprotein PRP4 [K12662]
Ppil1 (116074361): peptidyl-prolyl cis-trans isomerase-like 1 [K12733; EC 5.2.1.8]
116078665: heterogeneous nuclear ribonucleoprotein A1-like [K12741]
Hnrnpa1 (116080781): heterogeneous nuclear ribonucleoprotein A1 [K12741]
Hnrnpa3 (116090337): heterogeneous nuclear ribonucleoprotein A3 isoform X1 [K12741]
116091747: heterogeneous nuclear ribonucleoprotein A1-like [K12741]
116101350: heterogeneous nuclear ribonucleoprotein A1-like [K12741]
Ddx46 (116081683): probable ATP-dependent RNA helicase DDX46 isoform X1 [K12811; EC 5.6.2.7]
Ddx39b (116074610): spliceosome RNA helicase DDX39B isoform X1 [K12812; EC 5.6.2.7]
116074586: pre-mRNA-splicing factor ATP-dependent RNA helicase DHX16 [K12813; EC 5.6.2.6]
Dhx16 (116074597): LOW QUALITY PROTEIN: pre-mRNA-splicing factor ATP-dependent RNA helicase DHX16 [K12813; EC 5.6.2.6]
116075379: LOW QUALITY PROTEIN: pre-mRNA-splicing factor ATP-dependent RNA helicase DHX16-like [K12813; EC 5.6.2.6]
Dhx38 (116070146): pre-mRNA-splicing factor ATP-dependent RNA helicase PRP16 [K12815; EC 5.6.2.6]
Cdc40 (116075369): pre-mRNA-processing factor 17 [K12816]
Prpf18 (116082059): pre-mRNA-splicing factor 18 [K12817]
116098895: pre-mRNA-splicing factor 18 [K12817]
Dhx8 (116076939): ATP-dependent RNA helicase DHX8 [K12818; EC 5.6.2.6]
116077136: pre-mRNA-processing factor SLU7 [K12819]
Slu7 (116078065): pre-mRNA-processing factor SLU7 [K12819]
Dhx15 (116070822): pre-mRNA-splicing factor ATP-dependent RNA helicase DHX15 [K12820; EC 5.6.2.6]
Prpf40b (116079512): pre-mRNA-processing factor 40 [K12821]
Prpf40a (116090175): pre-mRNA-processing factor 40 [K12821]
Rbm25 (116080648): RNA-binding protein 25 [K12822]
Ddx5 (116077579): probable ATP-dependent RNA helicase DDX5 [K12823; EC 5.6.2.7]
Tcerg1 (116087107): transcription elongation regulator 1 [K12824]
Sf3a1 (116069575): splicing factor 3A subunit 1 [K12825]
Sf3a2 (116076485): splicing factor 3A subunit 2 [K12826]
Sf3a3 (116096600): splicing factor 3A subunit 3 [K12827]
Sf3b1 (116088432): splicing factor 3B subunit 1 [K12828]
Sf3b2 (116103376): splicing factor 3B subunit 2 [K12829]
Sf3b3 (116070182): splicing factor 3B subunit 3 [K12830]
Sf3b4 (116093442): splicing factor 3B subunit 4 [K12831]
Sf3b5 (116097771): splicing factor 3B subunit 5 [K12832]
Sf3b6 (116079603): pre-mRNA branch site protein p14 [K12833]
Phf5a (116076476): PHD finger-like domain-containing protein 5A [K12834]
Ddx42 (116076743): ATP-dependent RNA helicase DDX42 isoform X1 [K12835; EC 5.6.2.7]
U2af1 (116074848): splicing factor U2AF 35 kDa subunit [K12836]
U2af1l4 (116101984): splicing factor U2AF 35 kDa subunit [K12836]
U2af2 (116101584): splicing factor U2AF 65 kDa subunit [K12837]
Puf60 (116074339): poly(U)-binding-splicing factor PUF60 [K12838]
Smndc1 (116103994): survival of motor neuron-related-splicing factor 30 [K12839]
Rbm17 (116082038): splicing factor 45 [K12840]
Cherp (116069550): calcium homeostasis endoplasmic reticulum protein [K12841]
U2surp (116073961): U2-associated protein SR140 [K12842]
Prpf3 (116093428): U4/U6 small nuclear ribonucleoprotein PRP3 [K12843]
Prpf31 (116101520): U4/U6 small nuclear ribonucleoprotein PRP31 [K12844]
Snrnp27 (116099188): U4/U6.U5 tri-snRNP-associated protein 3 [K12846]
Usp39 (116099075): U4/U6.U5 tri-snRNP-associated protein 2 [K12847]
Zmat2 (116087031): U4/U6.U5 tri-snRNP component SNU23 [K12848]
Prpf38a (116096383): pre-mRNA-splicing factor 38A [K12849]
Prpf38b (116093646): pre-mRNA-splicing factor 38B [K12850]
Eftud2 (116076924): 116 kDa U5 small nuclear ribonucleoprotein component [K12852]
Snrnp200 (116091788): U5 small nuclear ribonucleoprotein 200 kDa helicase [K12854; EC 5.6.2.6]
Prpf6 (116091579): pre-mRNA-processing factor 6 [K12855]
Prpf8 (116076870): pre-mRNA-processing factor 8 [K12856]
Snrnp40 (116096730): Prp8 binding protein [K12857]
Ddx23 (116079145): probable ATP-dependent RNA helicase DDX23 [K12858; EC 5.6.2.7]
Txnl4a (116087407): U5 snRNP protein, DIM1 family [K12859]
Cdc5l (116075463): cell division cycle 5-like protein [K12860]
Bcas2 (116093532): pre-mRNA-splicing factor SPF27 isoform X1 [K12861]
Plrg1 (116093038): pleiotropic regulator 1 [K12862]
Cwc15 (116072402): protein CWC15 [K12863]
Ctnnbl1 (116091294): beta-catenin-like protein 1 [K12864]
Pqbp1 (116104612): polyglutamine-binding protein 1 [K12865]
Wbp11 (116099721): WW domain-binding protein 11 [K12866]
Xab2 (116068833): pre-mRNA-splicing factor SYF1 [K12867]
Syf2 (116096825): pre-mRNA-splicing factor SYF2 [K12868]
Crnkl1 (116091080): crooked neck [K12869]
116099938: crooked neck [K12869]
116099210: pre-mRNA-splicing factor ISY1 [K12870]
Ccdc12 (116072464): coiled-coil domain-containing protein 12 [K12871]
Rbm22 (116087211): pre-mRNA-splicing factor RBM22/SLT11 [K12872]
Bud31 (116068756): bud site selection protein 31 [K12873]
Aqr (116090661): intron-binding protein aquarius [K12874]
Acin1 (116085411): apoptotic chromatin condensation inducer in the nucleus isoform X1 [K12875]
Rbm8a (116093246): RNA-binding protein 8A [K12876]
116103035: RNA-binding protein 8A [K12876]
Magoh (116096363): protein mago nashi homolog [K12877]
116099686: protein mago nashi homolog 2 [K12877]
Thoc1 (116086828): THO complex subunit 1 [K12878]
116067999: THO complex subunit 2 [K12879]
Thoc2 (116091324): THO complex subunit 2 [K12879]
Thoc3 (116104104): LOW QUALITY PROTEIN: THO complex subunit 3 [K12880]
Alyref (116078149): THO complex subunit 4 [K12881]
116103503: THO complex subunit 4-like [K12881]
Ncbp1 (116095955): nuclear cap-binding protein subunit 1 isoform X1 [K12882]
Ncbp2 (116085805): nuclear cap-binding protein subunit 2 isoform X1 [K12883]
Hnrnpc (116084370): heterogeneous nuclear ribonucleoprotein C1/C2 [K12884]
Rbmx (116085107): heterogeneous nuclear ribonucleoprotein G [K12885]
Hnrnpk (116081813): heterogeneous nuclear ribonucleoprotein K [K12886]
Hnrnpm (116076292): heterogeneous nuclear ribonucleoprotein M [K12887]
Hnrnpu (116104371): heterogeneous nuclear ribonucleoprotein U [K12888]
Srsf1 (116079084): serine/arginine-rich splicing factor 1 [K12890]
Srsf2 (116076693): serine/arginine-rich splicing factor 2/8 [K12891]
Srsf3 (116074693): serine/arginine-rich splicing factor 3 [K12892]
Srsf5 (116080127): serine/arginine-rich splicing factor 4/5/6 [K12893]
Srsf6 (116091829): serine/arginine-rich splicing factor 4/5/6 [K12893]
Srsf4 (116096742): serine/arginine-rich splicing factor 4/5/6 [K12893]
Srsf7 (116080775): serine/arginine-rich splicing factor 7 isoform X1 [K12896]
Tra2b (116085746): transformer-2 protein homolog beta isoform X1 [K12897]
Tra2a (116098876): transformer-2 protein homolog alpha isoform X1 [K12897]
Srsf10 (116096849): serine/arginine-rich splicing factor 10 isoform X1 [K12900]
Eif4a3 (116077228): eukaryotic initiation factor 4A-III [K13025; EC 5.6.2.7]
Sf1 (116103447): splicing factor 1 [K13095]
Fus (116103046): RNA-binding protein FUS isoform X1 [K13098]
Gpkow (116102714): G patch domain and KOW motifs-containing protein [K13101]
Bud13 (116072560): pre-mRNA-splicing factor CWC26 [K13106]
Rbmx2 (116091402): RNA-binding motif protein, X-linked 2 [K13107]
Snip1 (116096616): smad nuclear-interacting protein 1 [K13108]
Thoc5 (116069363): THO complex subunit 5 homolog isoform X1 [K13174]
Thoc6 (116077674): THO complex subunit 6 homolog [K13175]
Thoc7 (116084919): THO complex subunit 7 homolog isoform X1 [K13176]
116072358: U1 spliceosomal RNA [K14276]
116082856: U1 spliceosomal RNA [K14276]
116082947: U1 spliceosomal RNA [K14276]
116085549: U1 spliceosomal RNA [K14276]
116086755: U1 spliceosomal RNA [K14276]
116087923: U1 spliceosomal RNA [K14276]
116096433: U1 spliceosomal RNA [K14276]
116097351: U1 spliceosomal RNA [K14276]
116071513: U2 spliceosomal RNA [K14277]
116079494: U2 spliceosomal RNA [K14277]
116081387: U2 spliceosomal RNA [K14277]
116081389: U2 spliceosomal RNA [K14277]
116082962: U2 spliceosomal RNA [K14277]
116084048: U2 spliceosomal RNA [K14277]
116089690: U2 spliceosomal RNA [K14277]
116095513: U2 spliceosomal RNA [K14277]
116073989: U5 spliceosomal RNA [K14279]
116084053: U5 spliceosomal RNA [K14279]
116071578: U6 spliceosomal RNA [K14280]
116071590: U6 spliceosomal RNA [K14280]
116076662: U6 spliceosomal RNA [K14280]
116082816: U6 spliceosomal RNA [K14280]
116082822: U6 spliceosomal RNA [K14280]
116086775: U6 spliceosomal RNA [K14280]
116095617: U6 spliceosomal RNA [K14280]
116095693: U6 spliceosomal RNA [K14280]
116095724: U6 spliceosomal RNA [K14280]
116097186: U6 spliceosomal RNA [K14280]
116100053: U6 spliceosomal RNA [K14280]
116100085: U6 spliceosomal RNA [K14280]
116104208: U6 spliceosomal RNA [K14280]
Casc3 (116076767): protein CASC3 [K14323]
Srsf9 (116068250): serine/arginine-rich splicing factor 9 [K21123]
Cwc25 (116078053): pre-mRNA-splicing factor CWC25 [K28450]
Yju2 (116074767): splicing factor YJU2 [K28527]
